# Lactobacillus delbrueckii subsp. delbrueckii CIRM-BIA865

Carbohydrate-active enzymes of this genome, by CAZy family (locus or protein name [GenBank protein]).
Taxonomy ID: 83684
Lineage: cellular organisms; Bacteria; Bacillati; Bacillota; Bacilli; Lactobacillales; Lactobacillaceae; Lactobacillus; Lactobacillus delbrueckii
Glycoside Hydrolases (GH) in 23 proteins; GlycosylTransferases (GT) in 29 proteins; Carbohydrate Esterases (CE) in 1 proteins; Carbohydrate-Binding Modules (CBM) in 4 proteins

GH1 (3): LDD865_1692 (BglH) [CAH1706849.1]; LDD865_0052 (fragment) [CAH1705216.1]; LDD865_0894 (BglA) [CAH1706053.1]
GH3 (1): LDD865_0514 [CAH1705673.1]
GH4 (1): LDD865_0359 (MalA) [CAH1705522.1]
GH13 (6): LDD865_1787 (MdxL) [CAH1706944.1]; LDD865_0388 (AmyA) [CAH1705549.1]; LDD865_0063 (SucP) [CAH1705227.1]; LDD865_0395 (fragment) [CAH1705556.1]; LDD865_0252 (TreA) [CAH1705416.1]; LDD865_1785 (MalL) [CAH1706942.1]
GH25 (2): LDD865_1480 (LyS) [CAH1706637.1]; LDD865_0034 [CAH1705199.1]
GH31+CBM32 (1): LDD865_1777 [CAH1706934.1]
GH32 (1): LDD865_0407 (ScrB) [CAH1705568.1]
GH53 (1): LDD865_0515 [CAH1705674.1]
GH65 (1): LDD865_1783 (MdxK) [CAH1706940.1]
GH68 (1): LDD865_0265 (SacB) [CAH1705429.1]
GH70 (1): LDD865_0588 (DsR) [CAH1705747.1]
GH73 (2): LDD865_1749 [CAH1706906.1]; LDD865_1553 [CAH1706710.1]
GHnc (1): LDD865_1845 [CAH1707002.1]
GT2 (9): LDD865_0131 [CAH1705295.1]; LDD865_0275 [CAH1705439.1]; LDD865_1801 [CAH1706958.1]; LDD865_0277 [CAH1705441.1]; LDD865_0222 (fragment) [CAH1705386.1]; LDD865_0491 (RfaG) [CAH1705650.1]; LDD865_0229 [CAH1705393.1]; LDD865_0274 (RfaG) [CAH1705438.1]; LDD865_0065 (CsbB) [CAH1705229.1]
GT4 (5): LDD865_0230 [CAH1705394.1]; LDD865_0271 [CAH1705435.1]; LDD865_0351 [CAH1705514.1]; LDD865_1562 [CAH1706719.1]; LDD865_0352 (CpoA) [CAH1705515.1]
GT8 (2): LDD865_0450 [CAH1705611.1]; LDD865_1842 [CAH1706999.1]
GT26 (1): LDD865_1563 (TagA) [CAH1706720.1]
GT28 (1): LDD865_1293 (MurG) [CAH1706450.1]
GT32 (1): LDD865_1561 [CAH1706718.1]
GT35 (1): LDD865_0392 (GlgP) (fragment) [CAH1705553.1]
GT51 (2): LDD865_0592 (PbpF) [CAH1705751.1]; LDD865_1079 (PonA) [CAH1706238.1]
GT111 (3): LDD865_0218 [CAH1705382.1]; LDD865_0228 [CAH1705392.1]; LDD865_0273 [CAH1705437.1]
GT113 (1): LDD865_0231 [CAH1705395.1]
GT119 (2): LDD865_1269 [CAH1706426.1]; LDD865_1317 [CAH1706474.1]
GT125 (1): LDD865_0276 [CAH1705440.1]
CE9 (1): LDD865_1776 [CAH1706933.1]
CBM34+GH13 (1): LDD865_1784 (MdxD) [CAH1706941.1]
CBM50 (1): LDD865_1193 [CAH1706351.1]
CBM50+CBM50 (1): LDD865_1817 [CAH1706974.1]